A KEGG organism pathway
Organism: Corynebacterium aquilae (Prokaryotes > Bacteria > Actinomycetota > Corynebacterium)
Genes are placed on KEGG's reference pathway by orthology. The organism may not use every step.

Reaction sequence 1 (genes listed for only part of it)
(1) 3-Phospho-D-glycerate => 3-Phosphonooxypyruvate. 3-Phospho-D-glycerate + NAD+ <=> 3-Phosphonooxypyruvate + NADH + H+ (R01513, EC 1.1.1.95). Catalysed by D-3-phosphoglycerate dehydrogenase / 2-oxoglutarate reductase: CAQU_05510.
(2) 3-Phosphonooxypyruvate => O-Phospho-L-serine. O-Phospho-L-serine + 2-Oxoglutarate <=> 3-Phosphonooxypyruvate + L-Glutamate (R04173, EC 2.6.1.52). Catalysed by phosphoserine aminotransferase: CAQU_03585.
(3) O-Phospho-L-serine => L-Serine. Reaction R00582. No gene is listed for this step.

Reaction sequence 2 (genes listed for only part of it)
(1) D-Ribulose 5-phosphate + Formaldehyde => D-arabino-Hex-3-ulose 6-phosphate. Reaction R05338. No gene is listed for this step.
(2) D-arabino-Hex-3-ulose 6-phosphate => D-Fructose 6-phosphate. Reaction R05339. No gene is listed for this step.
(3) D-Fructose 6-phosphate => D-Fructose 1,6-bisphosphate. ATP + D-Fructose 6-phosphate <=> ADP + D-Fructose 1,6-bisphosphate (R00756, EC 2.7.1.11). Catalysed by ATP-dependent phosphofructokinase / diphosphate-dependent phosphofructokinase: CAQU_05395.
(4) D-Fructose 1,6-bisphosphate <=> D-Glyceraldehyde 3-phosphate. D-Fructose 1,6-bisphosphate <=> Glycerone phosphate + D-Glyceraldehyde 3-phosphate (R01068, EC 4.1.2.13). Catalysed by fructose-bisphosphate aldolase, class II: CAQU_11355, CAQU_11805.

Further reactions
Glycine => L-Serine. 5,10-Methylenetetrahydrofolate + Glycine + H2O <=> Tetrahydrofolate + L-Serine (R00945, EC 2.1.2.1). Catalysed by glycine hydroxymethyltransferase: CAQU_04425.
2-Phospho-D-glycerate <=> Phosphoenolpyruvate. 2-Phospho-D-glycerate <=> Phosphoenolpyruvate + H2O (R00658, EC 4.2.1.11). Catalysed by enolase 1/2/3: eno (CAQU_04360).
Phosphoenolpyruvate => Oxaloacetate. Orthophosphate + Oxaloacetate <=> H2O + Phosphoenolpyruvate + CO2 (R00345, EC 4.1.1.31). Catalysed by phosphoenolpyruvate carboxylase: CAQU_06735.
Oxaloacetate => (S)-Malate. (S)-Malate + NAD+ <=> Oxaloacetate + NADH + H+ (R00342, EC 1.1.1.37). Catalysed by malate dehydrogenase: CAQU_09465.
Acetate <=> Acetyl phosphate. ATP + Acetate <=> ADP + Acetyl phosphate (R00315, EC 2.7.2.1). Catalysed by acetate kinase: CAQU_11280.
Acetyl phosphate <=> Acetyl-CoA. Acetyl-CoA + Orthophosphate <=> CoA + Acetyl phosphate (R00230, EC 2.3.1.8). Catalysed by phosphate acetyltransferase: CAQU_11285.
Acetate <=> Acetyl-CoA. ATP + Acetate + CoA <=> AMP + Diphosphate + Acetyl-CoA (R00235, EC 6.2.1.1). Catalysed by acetyl-CoA synthetase: CAQU_10510.
(2R)-3-Sulfolactate => 3-Sulfopyruvate. (2R)-3-Sulfolactate + NAD+ <=> 3-Sulfopyruvate + NADH + H+ (R07136, EC 1.1.1.37). Catalysed by malate dehydrogenase: CAQU_09465.
D-Fructose 1,6-bisphosphate => D-Fructose 6-phosphate. D-Fructose 1,6-bisphosphate + H2O <=> D-Fructose 6-phosphate + Orthophosphate (R00762, EC 3.1.3.11). Catalysed by fructose-1,6-bisphosphatase II: glpX (CAQU_04525).
L-Serine => 5,10-Methylenetetrahydromethanopterin. L-Serine + 5,6,7,8-Tetrahydromethanopterin <=> 5,10-Methylenetetrahydromethanopterin + Glycine + H2O (R09099, EC 2.1.2.1). Catalysed by glycine hydroxymethyltransferase: CAQU_04425.
2-Phospho-D-glycerate <=> 3-Phospho-D-glycerate (R01518, EC 5.4.2.11). Catalysed by 2,3-bisphosphoglycerate-dependent phosphoglycerate mutase: gpmA (CAQU_01340).
S-(Hydroxymethyl)glutathione => S-Formylglutathione. S-(Hydroxymethyl)glutathione + NAD+ <=> S-Formylglutathione + NADH + H+ (R06983, EC 1.1.1.284). Catalysed by S-(hydroxymethyl)glutathione dehydrogenase / alcohol dehydrogenase: CAQU_03945.

This pathway is Methane metabolism - Corynebacterium aquilae.
KEGG pathway caqu00680
Class: Metabolism > Energy metabolism
